L-methionine biosynthesis via de novo pathway in Flavobacterium magnum

Class: Amino-acid biosynthesis. Proteins placed by automatic annotation (unreviewed entries).

Sub-pathway: L-homoserine from L-aspartate
Step 1 of 3: aspartate kinase (EC 2.7.2.4). Genes: HYN48_02705 (A0A2S0REE3)
  L-aspartate + ATP = 4-phospho-L-aspartate + ADP [RHEA:23776]
Step 1 of 3: aspartate kinase (EC 2.7.2.4); homoserine dehydrogenase (EC 1.1.1.3). Genes: HYN48_08830 (A0A2S0RF73)
  L-aspartate + ATP = 4-phospho-L-aspartate + ADP [RHEA:23776]
  L-homoserine + NAD(+) = L-aspartate 4-semialdehyde + NADH + H(+) [RHEA:15757]
  L-homoserine + NADP(+) = L-aspartate 4-semialdehyde + NADPH + H(+) [RHEA:15761]
Step 2 of 3: aspartate-semialdehyde dehydrogenase (EC 1.2.1.11). Genes: asd (HYN48_04055, A0A2S0RCI7)
  L-aspartate 4-semialdehyde + phosphate + NADP(+) = 4-phospho-L-aspartate + NADPH + H(+) [RHEA:24284]

Sub-pathway: L-methionine from L-homocysteine (MetH route)
Step 1 of 1: methionine synthase (EC 2.1.1.13). Genes: HYN48_05810 (A0A2S0RCC5)
  (6S)-5-methyl-5,6,7,8-tetrahydrofolate + L-homocysteine = (6S)-5,6,7,8-tetrahydrofolate + L-methionine [RHEA:11172]
